Lysine degradation - Legionella geestiana
KEGG pathway lgt00310
Organism: Legionella geestiana (Prokaryotes > Bacteria > other Gammaproteobacteria > Legionella)
Derived from the reference map by orthology, which does not show that the pathway is active here.
Class: Metabolism > Amino acid metabolism

Reactions
- 5-Oxopentanoate <=> Glutarate. 5-Oxopentanoate + NAD+ + H2O <=> Glutarate + NADH + H+ (R02401, EC 1.2.1.20). Catalysed by succinate-semialdehyde dehydrogenase / glutarate-semialdehyde dehydrogenase: E4T54_01375.
- Glutaryl-CoA => Crotonoyl-CoA. Glutaryl-CoA + Electron-transferring flavoprotein <=> Crotonoyl-CoA + Reduced electron-transferring flavoprotein + CO2 (R02488, EC 1.3.8.6). Catalysed by glutaryl-CoA dehydrogenase: E4T54_03625.
- Crotonoyl-CoA => (S)-3-Hydroxybutanoyl-CoA. (S)-3-Hydroxybutanoyl-CoA <=> Crotonoyl-CoA + H2O (R03026, EC 4.2.1.17). Catalysed by 3-hydroxyacyl-CoA dehydrogenase / enoyl-CoA hydratase / 3-hydroxybutyryl-CoA epimerase: E4T54_01430.
- (S)-3-Hydroxybutanoyl-CoA <=> Acetoacetyl-CoA. (S)-3-Hydroxybutanoyl-CoA + NAD+ <=> Acetoacetyl-CoA + NADH + H+ (R01975, EC 1.1.1.35). Catalysed by 3-hydroxyacyl-CoA dehydrogenase / enoyl-CoA hydratase / 3-hydroxybutyryl-CoA epimerase: E4T54_01430.
- Acetoacetyl-CoA => Acetyl-CoA. 2 Acetyl-CoA <=> CoA + Acetoacetyl-CoA (R00238, EC 2.3.1.9). Catalysed by acetyl-CoA C-acetyltransferase: E4T54_01435, E4T54_02740.
- L-2-Aminoadipate 6-semialdehyde <=> L-2-Aminoadipate (R13037). Catalysed by L-aminoadipate-semialdehyde dehydrogenase: E4T54_02000.
- [Dihydrolipoyllysine-residue succinyltransferase] S-glutaryldihydrolipoyllysine => Glutaryl-CoA. Glutaryl-CoA + Enzyme N6-(dihydrolipoyl)lysine <=> CoA + [Dihydrolipoyllysine-residue succinyltransferase] S-glutaryldihydrolipoyllysine (R02571, EC 2.3.1.61). Catalysed by 2-oxoglutarate dehydrogenase E2 component (dihydrolipoamide succinyltransferase): odhB (E4T54_05055).
- Enzyme N6-(dihydrolipoyl)lysine => Enzyme N6-(lipoyl)lysine. Enzyme N6-(dihydrolipoyl)lysine + NAD+ <=> Enzyme N6-(lipoyl)lysine + NADH + H+ (R07618, EC 1.8.1.4). Catalysed by dihydrolipoyl dehydrogenase: lpdA (E4T54_00955).
